L-histidine degradation into L-glutamate in Calidifontibacillus erzurumensis

Class: Amino-acid degradation. Proteins placed by automatic annotation (unreviewed entries).

Sub-pathway: N-formimidoyl-L-glutamate from L-histidine
Step 2 of 3: urocanate hydratase (EC 4.2.1.49). Genes: HR057_00910 (A0A8J8K727)
  4-imidazolone-5-propanoate = trans-urocanate + H2O [RHEA:13101]
